Organism: Solanum melongena
Source: PlantRegMap
Method: promoter scan with the factor's binding motif, no further support

Genes with the motif in their promoter (243):
Sme2.5_00014.1_g00029.1, Sme2.5_00024.1_g00011.1, Sme2.5_00036.1_g00019.1, Sme2.5_00066.1_g00012.1, Sme2.5_00076.1_g00004.1, Sme2.5_00077.1_g00017.1, Sme2.5_00094.1_g00004.1, Sme2.5_00127.1_g00020.1, Sme2.5_00131.1_g00003.1, Sme2.5_00145.1_g00005.1, Sme2.5_00165.1_g00014.1, Sme2.5_00229.1_g00007.1, Sme2.5_00237.1_g00004.1, Sme2.5_00241.1_g00007.1, Sme2.5_00258.1_g00011.1, Sme2.5_00264.1_g00018.1, Sme2.5_00271.1_g00013.1, Sme2.5_00289.1_g00007.1, Sme2.5_00294.1_g00006.1, Sme2.5_00322.1_g00006.1, Sme2.5_00337.1_g00019.1, Sme2.5_00360.1_g00005.1, Sme2.5_00372.1_g00008.1, Sme2.5_00424.1_g00010.1, Sme2.5_00427.1_g00004.1,
Sme2.5_00433.1_g00024.1, Sme2.5_00441.1_g00013.1, Sme2.5_00441.1_g00014.1, Sme2.5_00444.1_g00004.1, Sme2.5_00489.1_g00007.1, Sme2.5_00509.1_g00005.1, Sme2.5_00520.1_g00012.1, Sme2.5_00530.1_g00010.1, Sme2.5_00543.1_g00007.1, Sme2.5_00564.1_g00005.1, Sme2.5_00571.1_g00010.1, Sme2.5_00609.1_g00008.1, Sme2.5_00693.1_g00015.1, Sme2.5_00721.1_g00011.1, Sme2.5_00792.1_g00002.1, Sme2.5_00813.1_g00012.1, Sme2.5_00861.1_g00004.1, Sme2.5_00903.1_g00010.1, Sme2.5_00969.1_g00005.1, Sme2.5_00975.1_g00009.1, Sme2.5_01012.1_g00002.1, Sme2.5_01016.1_g00002.1, Sme2.5_01016.1_g00004.1, Sme2.5_01042.1_g00004.1, Sme2.5_01043.1_g00006.1,
Sme2.5_01044.1_g00003.1, Sme2.5_01089.1_g00011.1, Sme2.5_01097.1_g00020.1, Sme2.5_01140.1_g00014.1, Sme2.5_01156.1_g00004.1, Sme2.5_01160.1_g00006.1, Sme2.5_01183.1_g00010.1, Sme2.5_01290.1_g00013.1, Sme2.5_01353.1_g00006.1, Sme2.5_01354.1_g00008.1, Sme2.5_01358.1_g00004.1, Sme2.5_01360.1_g00004.1, Sme2.5_01371.1_g00009.1, Sme2.5_01424.1_g00010.1, Sme2.5_01424.1_g00011.1, Sme2.5_01438.1_g00010.1, Sme2.5_01476.1_g00010.1, Sme2.5_01540.1_g00003.1, Sme2.5_01561.1_g00001.1, Sme2.5_01580.1_g00005.1, Sme2.5_01599.1_g00004.1, Sme2.5_01651.1_g00008.1, Sme2.5_01654.1_g00003.1, Sme2.5_01654.1_g00007.1, Sme2.5_01654.1_g00009.1,
Sme2.5_01659.1_g00005.1, Sme2.5_01673.1_g00003.1, Sme2.5_01674.1_g00012.1, Sme2.5_01698.1_g00012.1, Sme2.5_01752.1_g00002.1, Sme2.5_01799.1_g00006.1, Sme2.5_01811.1_g00006.1, Sme2.5_01826.1_g00005.1, Sme2.5_01826.1_g00006.1, Sme2.5_01899.1_g00010.1, Sme2.5_01900.1_g00009.1, Sme2.5_01911.1_g00002.1, Sme2.5_01928.1_g00001.1, Sme2.5_01936.1_g00007.1, Sme2.5_01948.1_g00004.1, Sme2.5_01983.1_g00011.1, Sme2.5_01995.1_g00002.1, Sme2.5_02007.1_g00005.1, Sme2.5_02071.1_g00010.1, Sme2.5_02080.1_g00004.1, Sme2.5_02085.1_g00006.1, Sme2.5_02116.1_g00006.1, Sme2.5_02141.1_g00005.1, Sme2.5_02170.1_g00003.1, Sme2.5_02170.1_g00004.1,
Sme2.5_02228.1_g00011.1, Sme2.5_02280.1_g00006.1, Sme2.5_02289.1_g00006.1, Sme2.5_02303.1_g00001.1, Sme2.5_02421.1_g00006.1, Sme2.5_02433.1_g00018.1, Sme2.5_02445.1_g00004.1, Sme2.5_02604.1_g00007.1, Sme2.5_02867.1_g00006.1, Sme2.5_02921.1_g00009.1, Sme2.5_02952.1_g00004.1, Sme2.5_02971.1_g00005.1, Sme2.5_03019.1_g00005.1, Sme2.5_03019.1_g00006.1, Sme2.5_03032.1_g00006.1, Sme2.5_03286.1_g00011.1, Sme2.5_03320.1_g00001.1, Sme2.5_03347.1_g00005.1, Sme2.5_03363.1_g00002.1, Sme2.5_03388.1_g00005.1, Sme2.5_03425.1_g00008.1, Sme2.5_03427.1_g00003.1, Sme2.5_03497.1_g00007.1, Sme2.5_03529.1_g00008.1, Sme2.5_03596.1_g00002.1,
Sme2.5_03693.1_g00006.1, Sme2.5_03706.1_g00001.1, Sme2.5_03714.1_g00002.1, Sme2.5_03725.1_g00006.1, Sme2.5_03737.1_g00007.1, Sme2.5_03747.1_g00004.1, Sme2.5_03826.1_g00002.1, Sme2.5_03844.1_g00002.1, Sme2.5_03880.1_g00003.1, Sme2.5_04119.1_g00005.1, Sme2.5_04127.1_g00002.1, Sme2.5_04132.1_g00004.1, Sme2.5_04143.1_g00002.1, Sme2.5_04177.1_g00006.1, Sme2.5_04205.1_g00007.1, Sme2.5_04237.1_g00005.1, Sme2.5_04594.1_g00003.1, Sme2.5_04662.1_g00003.1, Sme2.5_04666.1_g00003.1, Sme2.5_04707.1_g00001.1, Sme2.5_04710.1_g00002.1, Sme2.5_04770.1_g00003.1, Sme2.5_04819.1_g00002.1, Sme2.5_04853.1_g00008.1, Sme2.5_04907.1_g00001.1,
Sme2.5_05073.1_g00001.1, Sme2.5_05218.1_g00009.1, Sme2.5_05356.1_g00012.1, Sme2.5_05398.1_g00004.1, Sme2.5_05452.1_g00002.1, Sme2.5_05478.1_g00001.1, Sme2.5_05500.1_g00004.1, Sme2.5_05505.1_g00001.1, Sme2.5_05613.1_g00003.1, Sme2.5_05788.1_g00007.1, Sme2.5_05887.1_g00004.1, Sme2.5_06012.1_g00003.1, Sme2.5_06125.1_g00005.1, Sme2.5_06155.1_g00004.1, Sme2.5_06187.1_g00003.1, Sme2.5_06242.1_g00004.1, Sme2.5_06284.1_g00003.1, Sme2.5_06284.1_g00004.1, Sme2.5_06330.1_g00004.1, Sme2.5_06371.1_g00005.1, Sme2.5_06855.1_g00001.1, Sme2.5_06918.1_g00003.1, Sme2.5_07193.1_g00002.1, Sme2.5_07416.1_g00001.1, Sme2.5_07506.1_g00002.1,
Sme2.5_07851.1_g00001.1, Sme2.5_07861.1_g00003.1, Sme2.5_07871.1_g00001.1, Sme2.5_07982.1_g00007.1, Sme2.5_08202.1_g00003.1, Sme2.5_08373.1_g00002.1, Sme2.5_08391.1_g00002.1, Sme2.5_08406.1_g00002.1, Sme2.5_08437.1_g00003.1, Sme2.5_08458.1_g00001.1, Sme2.5_08627.1_g00003.1, Sme2.5_08719.1_g00001.1, Sme2.5_08849.1_g00003.1, Sme2.5_08950.1_g00008.1, Sme2.5_09102.1_g00002.1, Sme2.5_09118.1_g00003.1, Sme2.5_09147.1_g00001.1, Sme2.5_09147.1_g00002.1, Sme2.5_09234.1_g00001.1, Sme2.5_09255.1_g00002.1, Sme2.5_09255.1_g00003.1, Sme2.5_09982.1_g00003.1, Sme2.5_10277.1_g00001.1, Sme2.5_10438.1_g00001.1, Sme2.5_10446.1_g00003.1,
Sme2.5_10586.1_g00001.1, Sme2.5_10826.1_g00003.1, Sme2.5_10933.1_g00003.1, Sme2.5_11075.1_g00004.1, Sme2.5_11562.1_g00004.1, Sme2.5_11669.1_g00004.1, Sme2.5_11674.1_g00002.1, Sme2.5_11732.1_g00001.1, Sme2.5_11749.1_g00002.1, Sme2.5_11929.1_g00002.1, Sme2.5_12275.1_g00001.1, Sme2.5_12613.1_g00001.1, Sme2.5_12699.1_g00002.1, Sme2.5_13409.1_g00001.1, Sme2.5_13417.1_g00002.1, Sme2.5_13532.1_g00001.1, Sme2.5_14254.1_g00001.1, Sme2.5_14308.1_g00001.1, Sme2.5_14414.1_g00002.1, Sme2.5_15248.1_g00001.1, Sme2.5_15427.1_g00001.1, Sme2.5_15660.1_g00001.1, Sme2.5_15918.1_g00001.1, Sme2.5_15918.1_g00002.1, Sme2.5_16134.1_g00003.1,
Sme2.5_16363.1_g00002.1, Sme2.5_16518.1_g00002.1, Sme2.5_16538.1_g00001.1, Sme2.5_16751.1_g00001.1, Sme2.5_18189.1_g00002.1, Sme2.5_18189.1_g00003.1, Sme2.5_19086.1_g00001.1, Sme2.5_19109.1_g00001.1, Sme2.5_20188.1_g00001.1, Sme2.5_20362.1_g00001.1, Sme2.5_20522.1_g00002.1, Sme2.5_20703.1_g00001.1, Sme2.5_21773.1_g00001.1, Sme2.5_22805.1_g00001.1, Sme2.5_22887.1_g00001.1, Sme2.5_23252.1_g00001.1, Sme2.5_24672.1_g00001.1, Sme2.5_25518.1_g00001.1

Regulon: Sme2.5_01077.1_g00010.1 targets
